MapMan bin: Lipid metabolism > phytosterol biosynthesis > phytosterol C4-demethylation complex > scaffold protein component ERG28
Species: Fragaria vesca
Database: MapMan bin assignment (PLAZA 5.0)
Identifier: 5.5.2.5
Parent bin: Lipid metabolism > phytosterol biosynthesis > phytosterol C4-demethylation complex

Genes assigned to this bin (1):
- FvH4_2g03000
